CTP biosynthesis via de novo pathway in Actinoplanes octamycinicus

Class: Pyrimidine metabolism. Proteins placed by automatic annotation (unreviewed entries).

Sub-pathway: UDP from UMP (UMPK route)
Step 1 of 1: UMP kinase (EC 2.7.4.22). Genes: pyrH (BJY16_000439, A0A7W7M4T0)
  UMP + ATP = UDP + ADP [RHEA:24400]

Sub-pathway: CTP from UDP
Step 2 of 2: CTP synthase (glutamine hydrolyzing) (EC 6.3.4.2). Genes: BJY16_003218 (A0A7W7M7E9)
  UTP + L-glutamine + ATP + H2O = CTP + L-glutamate + ADP + phosphate + 2 H(+) [RHEA:26426]
Step 2 of 2: CTP synthase (glutamine hydrolyzing) (EC 6.3.4.2). Genes: pyrG (BJY16_008791, A0A7W7H7N3)
  UTP + L-glutamine + ATP + H2O = CTP + L-glutamate + ADP + phosphate + 2 H(+) [RHEA:26426]
  UTP + NH4(+) + ATP = CTP + ADP + phosphate + 2 H(+) [RHEA:16597]
  L-glutamine + H2O = L-glutamate + NH4(+) [RHEA:15889]
